One subsystem of Cryptococcus neoformans var. grubii H99 (sysyboom/iCNG99), a genome-scale metabolic model of Cryptococcus neoformans: 90 reactions and 46 genes.

- H2O + AMP => IMP + Ammonia in the cytoplasm. AMP aminohydrolase (EC 3.5.4.6, 3.5.4.17), encoded by CNAG_07524. homology;annotation
- L-Aspartate + IMP + GTP => Orthophosphate + N6-(1,2-Dicarboxyethyl)-AMP + 2 H+ + GDP in the cytoplasm. IMP:L-aspartate ligase (GDP-forming) (EC 6.3.4.4), encoded by CNAG_02858. homology;annotation;merlin
- N6-(1,2-Dicarboxyethyl)-AMP => Fumarate + AMP in the cytoplasm. N6-(1,2-dicarboxyethyl)AMP AMP-lyase (fumarate-forming) (EC 4.3.2.2), encoded by CNAG_03270. homology;annotation
- IMP + H2O + H+ <=> 1-(5'-Phosphoribosyl)-5-formamido-4-imidazolecarboxamide in the cytoplasm. IMP 1,2-hydrolase (decyclizing) (EC 3.5.4.10), encoded by CNAG_00700. homology;annotation
- 10-Formyltetrahydrofolate + 1-(5'-Phosphoribosyl)-5-amino-4-imidazolecarboxamide <=> Tetrahydrofolate + 1-(5'-Phosphoribosyl)-5-formamido-4-imidazolecarboxamide in the cytoplasm. 10-Formyltetrahydrofolate:5'-phosphoribosyl-5-amino-4-imidazolecarboxamide formyltransferase (EC 2.1.2.3), encoded by CNAG_00700. homology;annotation
- 5'-Phosphoribosylglycinamide + 10-Formyltetrahydrofolate <=> Tetrahydrofolate + 2 H+ + 5'-Phosphoribosyl-N-formylglycinamide in the cytoplasm. 10-formyltetrahydrofolate:5'-phosphoribosylglycinamide formyltransferase (EC 2.1.2.2), encoded by CNAG_02795 or CNAG_06314. homology;annotation
- NAD+ + IMP + H2O <=> Xanthosine 5'-phosphate + NADH + H+ in the cytoplasm. IMP:NAD+ oxidoreductase (EC 1.1.1.205), encoded by CNAG_00441. homology;annotation
- Xanthosine 5'-phosphate + ATP + Ammonia => 2 H+ + GMP + Diphosphate + AMP in the cytoplasm. Xanthosine-5'-phosphate:ammonia ligase (AMP-forming) (EC 6.3.5.2), encoded by CNAG_01877. homology;annotation
- GMP + ATP <=> GDP + ADP in the cytoplasm. ATP:GMP phosphotransferase (EC 2.7.4.8), encoded by CNAG_01364. homology;annotation
- Xanthosine 5'-phosphate + L-Glutamine + H2O + ATP => L-Glutamate + H+ + GMP + Diphosphate + AMP in the cytoplasm. Xanthosine-5'-phosphate:L-glutamine amido-ligase (AMP-forming) (EC 6.3.5.2), encoded by CNAG_01877. homology;annotation
- L-Glutamate + Diphosphate + 5-Phosphoribosylamine <=> L-Glutamine + H2O + H+ + 5-Phospho-alpha-D-ribose 1-diphosphate in the cytoplasm. 5-phosphoribosylamine:diphosphate phospho-alpha-D-ribosyltransferase (glutamate-amidating) (EC 2.4.2.14), encoded by CNAG_02853. homology;annotation
- D-Ribose 5-phosphate + ATP <=> 2 H+ + AMP + 5-Phospho-alpha-D-ribose 1-diphosphate in the cytoplasm. ATP:D-ribose-5-phosphate diphosphotransferase (EC 2.7.6.1), encoded by CNAG_05365 or CNAG_03335. homology;annotation
- Hypoxanthine + 5-Phospho-alpha-D-ribose 1-diphosphate => IMP + Diphosphate in the cytoplasm. IMP:diphosphate phospho-D-ribosyltransferase (EC 2.4.2.8), encoded by CNAG_02546.
- Guanine + 5-Phospho-alpha-D-ribose 1-diphosphate => GMP + Diphosphate in the cytoplasm. GMP:diphosphate 5-phospho-alpha-D-ribosyltransferase (EC 2.4.2.8, 2.4.2.22), encoded by CNAG_02546.
- Xanthine + 5-Phospho-alpha-D-ribose 1-diphosphate => Xanthosine 5'-phosphate + Diphosphate in the cytoplasm. XMP:pyrophosphate phosphoribosyltransferase (EC 2.4.2.8, 2.4.2.22), encoded by CNAG_02546.
- Adenine + 5-Phospho-alpha-D-ribose 1-diphosphate => Diphosphate + AMP in the cytoplasm. AMP:diphosphate phospho-D-ribosyltransferase (EC 2.4.2.7), encoded by CNAG_01390. homology;annotation
- 5-Phospho-alpha-D-ribose 1-diphosphate + 5-Amino-4-imidazolecarboxyamide => Diphosphate + 1-(5'-Phosphoribosyl)-5-amino-4-imidazolecarboxamide in the cytoplasm. 1-(5'-Phosphoribosyl)-5-amino-4-imidazolecarboxamide:pyrophosphate phosphoribosyltransferase (EC 2.4.2.7), encoded by CNAG_01390. homology;annotation
- H2O + AMP => IMP + Ammonia in the nucleus. AMP aminohydrolase (EC 3.5.4.6, 3.5.4.17), encoded by CNAG_07524. homology;annotation
- H2O + 3',5'-Cyclic AMP => H+ + AMP in the nucleus. adenosine 3',5'-phosphate 5'-nucleotidohydrolase (EC 3.1.4.17, 3.1.4.53), encoded by CNAG_07470.
- H2O + 3',5'-Cyclic GMP => H+ + GMP in the nucleus. Guanosine 3',5'-cyclic phosphate 5'-nucleotidohydrolase (EC 3.1.4.17, 3.1.4.35), encoded by CNAG_07470.
- H2O + 3',5'-Cyclic AMP => H+ + AMP in the peroxisome. adenosine 3',5'-phosphate 5'-nucleotidohydrolase (EC 3.1.4.17, 3.1.4.53), encoded by CNAG_07470.
- H2O + 3',5'-Cyclic GMP => H+ + GMP in the peroxisome. Guanosine 3',5'-cyclic phosphate 5'-nucleotidohydrolase (EC 3.1.4.17, 3.1.4.35), encoded by CNAG_07470.
- ATP + Adenosine => H+ + AMP + ADP in the cytoplasm. ATP:adenosine 5'-phosphotransferase (EC 2.7.1.20), encoded by CNAG_06489. homology;annotation
- Glycine + ATP + 5-Phosphoribosylamine => Orthophosphate + 2 H+ + ADP + 5'-Phosphoribosylglycinamide in the cytoplasm. 5-Phospho-D-ribosylamine:glycine ligase (ADP-forming) (EC 6.3.4.13), encoded by CNAG_06314. homology;annotation
- H+ + ATP + 2-(Formamido)-N1-(5'-phosphoribosyl)acetamidine => Orthophosphate + Aminoimidazole ribotide + ADP in the cytoplasm. 2-(Formamido)-N1-(5-phosphoribosyl)acetamidine cyclo-ligase (ADP-forming) (EC 6.3.3.1), encoded by CNAG_06314. homology;annotation
- 2 H+ + 1-(5-Phospho-D-ribosyl)-5-amino-4-imidazolecarboxylate <=> CO2 + Aminoimidazole ribotide in the cytoplasm. 1-(5-phospho-D-ribosyl)-5-amino-4-imidazolecarboxylate carboxy-lyase (EC 4.1.1.21), encoded by CNAG_02294. homology;annotation;merlin
- alpha-D-Ribose 1-phosphate <=> D-Ribose 5-phosphate in the cytoplasm. D-Ribose 1,5-phosphomutase (EC 5.4.2.2, 5.4.2.7), encoded by CNAG_06313. homology;annotation
- H+ + dAMP + ATP => dADP + ADP in the cytoplasm. ATP:dAMP phosphotransferase (EC 2.7.4.3, 2.7.4.11), encoded by CNAG_05597 or CNAG_02007 or CNAG_00877. homology;annotation;merlin
- dADP + ATP => dATP + ADP in the cytoplasm. ATP:dADP phosphotransferase (EC 2.7.4.6), encoded by CNAG_04577 or CNAG_02285. homology;annotation
- H+ + dAMP + ATP => dADP + ADP in the mitochondria. ATP:dAMP phosphotransferase (EC 2.7.4.3, 2.7.4.11), encoded by CNAG_05597 or CNAG_02007 or CNAG_00877. homology;annotation;merlin
- dADP + ATP => dATP + ADP in the mitochondria. ATP:dADP phosphotransferase (EC 2.7.4.6), encoded by CNAG_04577 or CNAG_02285. homology;annotation
- H+ + dAMP + ATP => dADP + ADP in the nucleus. ATP:dAMP phosphotransferase (EC 2.7.4.3, 2.7.4.11), encoded by CNAG_05597 or CNAG_02007 or CNAG_00877. homology;annotation;merlin
- H+ + ATP + AMP => 2 ADP in the cytoplasm. ATP:AMP phosphotransferase (EC 2.7.4.3), encoded by CNAG_05597 or CNAG_02007. homology;annotation;merlin
- H+ + ATP + AMP => 2 ADP in the nucleus. ATP:AMP phosphotransferase (EC 2.7.4.3), encoded by CNAG_05597 or CNAG_02007. homology;annotation;merlin
- ATP + ADP => P1,P4-Bis(5'-adenosyl)tetraphosphate + Orthophosphate + H+ in the mitochondria. ADP:ATP adenylyltransferase (EC 2.7.7.53), encoded by CNAG_05226. homology;annotation
- ATP + Adenylyl sulfate => Sulfate + P1,P4-Bis(5'-adenosyl)tetraphosphate + H+ in the mitochondria. APS:ATP adenylyltransferase (EC 2.7.7.53), encoded by CNAG_05226. homology;annotation
- H+ + GDP + ATP => GTP + ADP in the cytoplasm. ATP:GDP phosphotransferase (EC 2.7.4.6), encoded by CNAG_04577 or CNAG_02285. homology;annotation
- dIDP + ATP <=> dITP + ADP in the cytoplasm. ATP:dIDP phosphotransferase (EC 2.7.4.6), encoded by CNAG_04577 or CNAG_02285. homology;annotation
- H2O + dITP => 2 H+ + Diphosphate + 2'-Deoxyinosine 5'-phosphate in the cytoplasm. 2'-deoxyinosine-5'-triphosphate pyrophosphohydrolase; (EC 3.6.1.66), encoded by CNAG_00316. homology;annotation
- H+ + GDP + ATP => GTP + ADP in the mitochondria. ATP:GDP phosphotransferase (EC 2.7.4.6), encoded by CNAG_04577 or CNAG_02285. homology;annotation
- IDP + ATP => ITP + ADP in the mitochondria. ATP:IDP phosphotransferase (EC 2.7.4.6), encoded by CNAG_04577 or CNAG_02285. homology;annotation
- dGDP + ATP => dGTP + ADP in the mitochondria. ATP:dGDP phosphotransferase (EC 2.7.4.6), encoded by CNAG_04577 or CNAG_02285. homology;annotation
- dIDP + ATP <=> dITP + ADP in the mitochondria. ATP:dIDP phosphotransferase (EC 2.7.4.6), encoded by CNAG_04577 or CNAG_02285. homology;annotation
- dZDP + ATP => dZTP + ADP in the mitochondria. nucleoside-diphosphate kinase (EC 2.7.4.6), encoded by CNAG_04577 or CNAG_02285. homology;annotation
- H2O + Guanosine 3'-diphosphate 5'-triphosphate => Orthophosphate + H+ + Guanosine 3',5'-bis(diphosphate) in the golgi apparatus. guanosine 3'-diphosphate 5'-triphosphate 5'-phosphohydrolase (EC 3.6.1.11, 3.6.1.40), encoded by CNAG_04354. homology;annotation
- Urate + Oxygen + H2O => Hydrogen peroxide + 5-Hydroxyisourate in the cytoplasm. urate:oxygen oxidoreductase (EC 1.7.3.3), encoded by CNAG_04307. homology;annotation
- H2O + 5-Hydroxyisourate => 2 H+ + 5-Hydroxy-2-oxo-4-ureido-2,5-dihydro-1H-imidazole-5-carboxylate in the cytoplasm. 5-hydroxyisourate amidohydrolase (EC 3.5.2.17), encoded by CNAG_06694. homology;annotation
- Sulfate + ATP <=> Diphosphate + Adenylyl sulfate in the cytoplasm. ATP:sulfate adenylyltransferase (EC 2.7.7.4), encoded by CNAG_04215. homology;annotation;merlin
- ATP + Adenylyl sulfate => H+ + ADP + 3'-Phosphoadenylyl sulfate in the cytoplasm. ATP:adenylylsulfate 3'-phosphotransferase (EC 2.7.1.25), encoded by CNAG_02202. homology;annotation
- H2O + ADP => Orthophosphate + 2 H+ + AMP in the cytoplasm. ADP phosphohydrolase (EC 3.6.1.5), encoded by CNAG_03996 or CNAG_07692. homology;annotation
- H2O + GDP => Orthophosphate + H+ + GMP in the cytoplasm. GDP phosphohydrolase (EC 3.6.1.5, 3.6.1.6, 3.6.1.42), encoded by CNAG_03996 or CNAG_07692. homology;annotation
- H2O + GTP => Orthophosphate + 2 H+ + GDP in the cytoplasm. GTP phosphohydrolase (EC 3.6.1.5, 3.6.5.1, 3.6.5.2, 3.6.5.3), encoded by CNAG_03996 or CNAG_07692. homology;annotation
- N6-Succino-2-amino-2'-deoxyadenylate => Fumarate + dZMP in the cytoplasm. adenylosuccinate lyase (EC 4.3.2.2), encoded by CNAG_03270. homology;annotation
- H+ + dZMP + ATP => dZDP + ADP in the cytoplasm. guanylate kinase (EC 2.7.4.8), encoded by CNAG_01364. homology;annotation
- dZDP + ATP => dZTP + ADP in the cytoplasm. nucleoside-diphosphate kinase (EC 2.7.4.6), encoded by CNAG_04577 or CNAG_02285. homology;annotation
- ATP => H+ + Diphosphate + 3',5'-Cyclic AMP in the cytoplasm. ATP diphosphate-lyase (cyclizing; 3',5'-cyclic-AMP-forming) (EC 4.6.1.1), encoded by CNAG_03202. homology;annotation
- H2O + 3',5'-Cyclic AMP => H+ + AMP in the cytoplasm. adenosine 3',5'-phosphate 5'-nucleotidohydrolase (EC 3.1.4.17, 3.1.4.53), encoded by CNAG_07470.
- GTP => H+ + Diphosphate + 3',5'-Cyclic GMP in the cytoplasm. GTP diphosphate-lyase (cyclizing; 3',5'-cyclic-GMP-forming) (EC 4.6.1.1, 4.6.1.2), encoded by CNAG_03202. homology;annotation
- H2O + 3',5'-Cyclic GMP => H+ + GMP in the cytoplasm. Guanosine 3',5'-cyclic phosphate 5'-nucleotidohydrolase (EC 3.1.4.17, 3.1.4.35), encoded by CNAG_07470.
- P1,P3-Bis(5'-adenosyl) triphosphate + H2O => H+ + AMP + ADP in the cytoplasm. P1,P3-bis(5'-adenosyl)-triphosphate adenylohydrolase (EC 3.6.1.29), encoded by CNAG_03078 or CNAG_05545. homology;annotation
- P1,P3-Bis(5'-adenosyl) triphosphate + H2O => H+ + AMP + ADP in the mitochondria. P1,P3-bis(5'-adenosyl)-triphosphate adenylohydrolase (EC 3.6.1.29), encoded by CNAG_03078 or CNAG_05545. homology;annotation
- P1,P3-Bis(5'-adenosyl) triphosphate + H2O => H+ + AMP + ADP in the nucleus. P1,P3-bis(5'-adenosyl)-triphosphate adenylohydrolase (EC 3.6.1.29), encoded by CNAG_03078 or CNAG_05545. homology;annotation
- H2O + ATP => 2 H+ + Diphosphate + AMP in the cytoplasm. ATP diphosphohydrolase (diphosphate-forming); (EC 3.6.1.8, 3.6.1.9), encoded by CNAG_03078 or CNAG_00316. homology;merlin
- H2O + GTP => 2 H+ + GMP + Diphosphate in the cytoplasm. GTP diphosphohydrolase (diphosphate-forming); (EC 3.6.1.9), encoded by CNAG_03078 or CNAG_00316. homology;merlin
- H2O + ATP => 2 H+ + Diphosphate + AMP in the nucleus. ATP diphosphohydrolase (diphosphate-forming); (EC 3.6.1.8, 3.6.1.9), encoded by CNAG_03078 or CNAG_00316. homology;merlin
- H2O + GTP => 2 H+ + GMP + Diphosphate in the nucleus. GTP diphosphohydrolase (diphosphate-forming); (EC 3.6.1.9), encoded by CNAG_03078 or CNAG_00316. homology;merlin
- H2O + ADP-ribose => 2 H+ + D-Ribose 5-phosphate + AMP in the cytoplasm. ADP-ribose ribophosphohydrolase (EC 3.6.1.13, 3.6.1.21, 3.6.1.53, 3.6.1.-), encoded by CNAG_02986. homology;annotation
- H2O + ADP-ribose => 2 H+ + D-Ribose 5-phosphate + AMP in the nucleus. ADP-ribose ribophosphohydrolase (EC 3.6.1.13, 3.6.1.21, 3.6.1.53, 3.6.1.-), encoded by CNAG_02986. homology;annotation
- 5'-Phosphoribosylglycinamide + 10-Formyltetrahydrofolate <=> Tetrahydrofolate + 2 H+ + 5'-Phosphoribosyl-N-formylglycinamide in the mitochondria. 10-formyltetrahydrofolate:5'-phosphoribosylglycinamide formyltransferase (EC 2.1.2.2), encoded by CNAG_02795 or CNAG_06314. homology;annotation
- L-Glutamine + H2O + ATP + 5'-Phosphoribosyl-N-formylglycinamide => Orthophosphate + L-Glutamate + ADP + 2-(Formamido)-N1-(5'-phosphoribosyl)acetamidine in the mitochondria. 5'-Phosphoribosylformylglycinamide:L-glutamine amido-ligase (ADP-forming) (EC 6.3.5.3), encoded by CNAG_04192. homology;annotation
- Thioredoxin + ADP => Thioredoxin disulfide + H2O + dADP in the cytoplasm. 2'-deoxyadenosine 5'-diphosphate:oxidized-thioredoxin 2'-oxidoreductase (EC 1.17.4.1), encoded by CNAG_02663 or CNAG_02208 or CNAG_01915. homology;annotation
- Thioredoxin + H+ + GDP => Thioredoxin disulfide + H2O + dGDP in the cytoplasm. 2'-deoxyguanosine 5'-diphosphate:oxidized-thioredoxin 2'-oxidoreductase (EC 1.17.4.1), encoded by CNAG_02663 or CNAG_02208 or CNAG_01915. homology;annotation
- dGDP + ATP => dGTP + ADP in the cytoplasm. ATP:dGDP phosphotransferase (EC 2.7.4.6), encoded by CNAG_04577 or CNAG_02285. homology;annotation
- H+ + dGMP + ATP <=> dGDP + ADP in the cytoplasm. ATP:dGMP phosphotransferase (EC 2.7.4.8, 2.7.4.12), encoded by CNAG_01364. homology;annotation
- 2 H+ + 1-(5-Phospho-D-ribosyl)-5-amino-4-imidazolecarboxylate <=> CO2 + Aminoimidazole ribotide in the mitochondria. 1-(5-phospho-D-ribosyl)-5-amino-4-imidazolecarboxylate carboxy-lyase (EC 4.1.1.21), encoded by CNAG_02294. homology;annotation;merlin
- H2O + dGMP => Orthophosphate + Deoxyguanosine in the cytoplasm. 2'-deoxyguanosine 5'-monophosphate phosphohydrolase (EC 3.1.3.5, 3.1.3.89), encoded by CNAG_01351 or CNAG_06617. homology;annotation
- H2O + dAMP => Orthophosphate + Deoxyadenosine in the cytoplasm. 2'-deoxyadenosine 5'-monophosphate phosphohydrolase (EC 3.1.3.5, 3.1.3.89), encoded by CNAG_01351 or CNAG_06617. homology;annotation
- H2O + dGMP => Orthophosphate + Deoxyguanosine in the nucleus. 2'-deoxyguanosine 5'-monophosphate phosphohydrolase (EC 3.1.3.5, 3.1.3.89), encoded by CNAG_01351 or CNAG_06617. homology;annotation
- H2O + dAMP => Orthophosphate + Deoxyadenosine in the nucleus. 2'-deoxyadenosine 5'-monophosphate phosphohydrolase (EC 3.1.3.5, 3.1.3.89), encoded by CNAG_01351 or CNAG_06617. homology;annotation
- H2O + Guanosine 3',5'-bis(diphosphate) => H+ + GDP + Diphosphate in the cytoplasm. guanosine-3',5'-bis(diphosphate) 3'-diphosphohydrolase (EC 3.1.7.2), encoded by CNAG_01212. homology;annotation
- H2O + Allantoate => Urea + (S)-Ureidoglycolate in the cytoplasm. Allantoate amidinohydrolase (EC 3.5.3.4), encoded by CNAG_01108. homology;annotation
- Urea + H2O + 2 H+ => CO2 + 2 Ammonia in the cytoplasm. Urea amidohydrolase (EC 3.5.1.5), encoded by CNAG_05540. homology;annotation;merlin
- (S)-Ureidoglycolate <=> Urea + Glyoxylate in the cytoplasm. (S)-ureidoglycolate urea-lyase (glyoxylate-forming) (EC 4.3.2.3), encoded by CNAG_01108.
- XTP + H2O => Xanthosine 5'-phosphate + 2 H+ + Diphosphate in the cytoplasm. XTP pyrophosphohydrolase; (EC 3.6.1.66), encoded by CNAG_00316. homology;annotation
- L-Aspartate + ATP + 1-(5-Phospho-D-ribosyl)-5-amino-4-imidazolecarboxylate => Orthophosphate + 2 H+ + ADP + 1-(5'-Phosphoribosyl)-5-amino-4-(N-succinocarboxamide)-imidazole in the cytoplasm. 1-(5-Phosphoribosyl)-5-amino-4-carboxyimidazole:L-aspartate ligase (ADP-forming) (EC 6.3.2.6), encoded by CNAG_00143.
- H+ + 1-(5'-Phosphoribosyl)-5-amino-4-(N-succinocarboxamide)-imidazole => Fumarate + 1-(5'-Phosphoribosyl)-5-amino-4-imidazolecarboxamide in the cytoplasm. 1-(5'-Phosphoribosyl)-5-amino-4-(N-succinocarboxamide)-imidazole AMP-lyase (EC 4.3.2.2), encoded by CNAG_03270. homology;annotation
- IDP + ATP => ITP + ADP in the cytoplasm. ATP:IDP phosphotransferase (EC 2.7.4.6), encoded by CNAG_04577 or CNAG_02285. homology;annotation
- ITP + H2O => Orthophosphate + IDP + H+ in the cytoplasm. ITP phosphohydrolase (EC 3.6.1.5, 3.6.1.73), encoded by CNAG_03996 or CNAG_07692. homology;annotation
- IDP + H2O => Orthophosphate + IMP + 2 H+ in the cytoplasm. IDP phosphohydrolase; (EC 3.6.1.5, 3.6.1.6, 3.6.1.64), encoded by CNAG_03996 or CNAG_07692. homology;annotation
- ITP + H2O => IMP + 2 H+ + Diphosphate in the cytoplasm. Inosine 5'-triphosphate pyrophosphohydrolase (EC 3.6.1.66), encoded by CNAG_00316. homology;annotation

Subsystem: Purine metabolism